Organism: Colwellia psychrerythraea 34H. Proteins placed by automatic annotation (unreviewed entries).

Sub-pathway: chorismate from D-erythrose 4-phosphate and phosphoenolpyruvate
Step 1 of 7: 3-deoxy-7-phosphoheptulonate synthase (EC 2.5.1.54). Genes: aroF (CPS_3954, Q47X58), aroH (CPS_3014, Q47ZQ6), aroG (CPS_2779, Q480M8)
  D-erythrose 4-phosphate + phosphoenolpyruvate + H2O = 7-phospho-2-dehydro-3-deoxy-D-arabino-heptonate + phosphate [RHEA:14717]

Pathway: chorismate biosynthesis (metabolic intermediate biosynthesis) in Colwellia psychrerythraea 34H.
